One subsystem of AGORA2 Spirosoma linguale DSM 74, a genome-scale metabolic model of Spirosoma linguale DSM 74, version 2.01: 5 reactions and 7 genes.

reaction | equation | compartment | EC | gene rule | PMID
protocatechuate 3,4-dioxygenase | Protocatechuate + O2 => 3-Carboxy-cis,cis-muconate + 2 H+ | cytosol | 1.13.11.3 | g.1845.peg.325 or g.1845.peg.677 | -
2-Carboxy-2,5-dihydro-5-oxofuran-2-acetate lyase (decyclizing) | 2-Carboxy-2,5-dihydro-5-oxofuran-2-acetate <=> 3-Carboxy-cis,cis-muconate + H+ | cytosol | 5.5.1.2 | g.1845.peg.868 | -
4-carboxymuconolactone decarboxylase | 2-Carboxy-2,5-dihydro-5-oxofuran-2-acetate + H+ => 5-Oxo-4,5-dihydrofuran-2-acetate + CO2 | cytosol | 4.1.1.44 | g.1845.peg.540 | -
3-oxoadipate enol-lactone hydrolase | 5-Oxo-4,5-dihydrofuran-2-acetate + H2O => 3-Oxoadipate + H+ | cytosol | 3.1.1.24 | g.1845.peg.540 or g.1845.peg.2699 | -
muconate cycloisomerase | cis,cis-Muconate + H+ <=> mucolactone | cytosol | 5.5.1.1 | g.1845.peg.5494 or g.1845.peg.1306 | -

Subsystem: Benzoate degradation